MapMan bin: Nucleotide metabolism > purines > GMP biosynthesis > AMP deaminase activities > membrane-associated AMP deaminase (FAC1)
Species: Lolium perenne
Database: MapMan bin assignment (PLAZA 5.0)
Identifier: 6.1.2.1.1
Parent bin: Nucleotide metabolism > purines > GMP biosynthesis > AMP deaminase activities

Genes assigned to this bin (2):
- V3.Lp_chr1_0G11684
- V3.Lp_chr2_0G582
